# Type I polyketide structures - Streptomyces globosus
KEGG pathway sgz01052
Organism: Streptomyces globosus (Prokaryotes > Bacteria > Actinomycetota > Streptomyces)
Genes are placed on KEGG's reference pathway by orthology. The organism may not use every step.
Class: Metabolism > Metabolism of terpenoids and polyketides

## Genes
- C0216_12675: short-chain dehydrogenase [K20787]
- C0216_12720: glycosyltransferase [K16388]
- C0216_12710: cytochrome P450 [K16389]
- C0216_12690: acyl transferase [K16392]
- C0216_12670: acyl transferase [K16393]
